A KEGG organism pathway
Organism: Eupeodes corollae (Eukaryotes > Animals > Insects > Diptera)
Projected from a reference pathway through KEGG orthologs, so not all of it need apply to this organism.

Genes:
* 129939947: beta-galactosidase [K12309; EC 3.2.1.23]
* 129941483: beta-galactosidase [K12309; EC 3.2.1.23]
* Hexo2 (129945322): chitooligosaccharidolytic beta-N-acetylglucosaminidase [K12373; EC 3.2.1.52]
* 129946142: chitooligosaccharidolytic beta-N-acetylglucosaminidase-like [K12373; EC 3.2.1.52]
* 129946334: chitooligosaccharidolytic beta-N-acetylglucosaminidase-like isoform X1 [K12373; EC 3.2.1.52]
* 129954038: hexosaminidase D isoform X1 [K14459; EC 3.2.1.52]
* 129952498: probable beta-hexosaminidase fdl isoform X1 [K20730; EC 3.2.1.52]
* alpha-Man-IIb (129943283): alpha-mannosidase 2 [K01191; EC 3.2.1.24]
* LManII (129953993): lysosomal alpha-mannosidase isoform X1 [K12311; EC 3.2.1.24]
* 129953996: lysosomal alpha-mannosidase-like [K12311; EC 3.2.1.24]
* beta-Man (129940463): beta-mannosidase [K01192; EC 3.2.1.25]
* ENGase (129944141): cytosolic endo-beta-N-acetylglucosaminidase [K01227; EC 3.2.1.96]
* Fuca (129945474): putative alpha-L-fucosidase [K01206; EC 3.2.1.51]
* 129953716: putative N(4)-(beta-N-acetylglucosaminyl)-L-asparaginase GD10667 [K01444; EC 3.5.1.26]
* 129938893: lysosomal acid glucosylceramidase-like [K01201; EC 3.2.1.45]
* 129941809: lysosomal acid glucosylceramidase-like [K01201; EC 3.2.1.45]
* 129942648: lysosomal acid glucosylceramidase-like [K01201; EC 3.2.1.45]
* 129942222: non-lysosomal glucosylceramidase isoform X1 [K17108; EC 3.2.1.45]

This pathway is Other glycan degradation - Eupeodes corollae.
KEGG pathway ecoe00511
Class: Metabolism > Glycan biosynthesis and metabolism
